One subsystem of EMBL GEMs Pediococcus argentinicus DSM 23026, a genome-scale metabolic model of Pediococcus argentinicus DSM 23026: 6 reactions and 6 genes.
The model file names no subsystems; reactions are grouped by the subsystem or pathway that their identifiers have in BiGG, VMH, KEGG or MetaCyc, so a group may be only a fragment of its pathway.

- Acetaldehyde + CoA + NAD+ <=> Acetyl-CoA + H+ + NADH in the cytosol. Acetaldehyde dehydrogenase (acetylating) (EC 1.2.1.10), encoded by WP_057798742.1.
- Acetyl-CoA + Phosphate <=> Acetyl phosphate + CoA in the cytosol. Phosphotransacetylase (EC 2.3.1.8), encoded by WP_057798798.1.
- Acetate + ATP <=> Acetyl phosphate + ADP in the cytosol. Acetate kinase (EC 2.7.2.15), encoded by WP_057798796.1.
- L-Lactate <=> D-Lactate in the cytosol. Lactate racemase (EC 5.1.2.1), no gene assigned.
- D-Lactate + NAD+ <=> H+ + NADH + Pyruvate in the cytosol. D-lactate dehydrogenase (EC 1.1.1.28), encoded by WP_057797738.1 or WP_057800488.1.
- H+ + H2O + 1.5 O2 + Phosphate + Pyruvate => Acetyl phosphate + CO2 + 2 Hydrogen peroxide in the cytosol. Pyruvate Oxidase (2), encoded by WP_057800126.1.

Subsystem: Pyruvate metabolism